Organism: Candidatus Chryseopegocella kryptomonas. Proteins placed by automatic annotation (unreviewed entries).

Member: glycine hydroxymethyltransferase (EC 2.1.2.1). Genes: glyA (JGI23_00325, A0A0P1MPR6)
  (6R)-5,10-methylene-5,6,7,8-tetrahydrofolate + glycine + H2O = (6S)-5,6,7,8-tetrahydrofolate + L-serine [RHEA:15481]
Member: formate--tetrahydrofolate ligase (EC 6.3.4.3). Genes: fhs (JGI23_00383, A0A0P1MQJ8)
  (6S)-5,6,7,8-tetrahydrofolate + formate + ATP = (6R)-10-formyltetrahydrofolate + ADP + phosphate [RHEA:20221]
Member: methenyltetrahydrofolate cyclohydrolase (EC 3.5.4.9); methylenetetrahydrofolate dehydrogenase (NADP(+)) (EC 1.5.1.5). Genes: folD (JGI23_00666, A0A0N7MWR8)
  (6R)-5,10-methenyltetrahydrofolate + H2O = (6R)-10-formyltetrahydrofolate + H(+) [RHEA:23700]
  (6R)-5,10-methylene-5,6,7,8-tetrahydrofolate + NADP(+) = (6R)-5,10-methenyltetrahydrofolate + NADPH [RHEA:22812]
Other members. Genes: JGI23_01091 (A0A0P1MZS9)

Pathway: tetrahydrofolate interconversion (one-carbon metabolism) in Candidatus Chryseopegocella kryptomonas.
